Pyruvate metabolism in unclassified Alistipes (metagenomic species pangenome msp_1859)
Subsystem of Gut microbiome atlas model msp_1859, a genome-scale metabolic model of unclassified Alistipes (metagenomic species pangenome msp_1859). It holds 8 reactions.
The model file names no subsystems; reactions are grouped by the subsystem or pathway that their identifiers have in BiGG, VMH, KEGG or MetaCyc, so a group may be only a fragment of its pathway.

reaction | equation | compartment | EC | gene rule | PMID
rxn00159: (S)-Malate:NADP+ oxidoreductase(oxaloacetate-decarboxylating) | NAD + L-Malate <=> NADH + CO2 + Pyruvate | cytosol | 1.1.1.38, 1.1.1.39, 1.1.1.40, 4.1.1.3 | - | -
rxn00147: ATP:pyruvate,water phosphotransferase | H2O + ATP + Pyruvate => Phosphate + AMP + Phosphoenolpyruvate + H+ | cytosol | 2.7.9.2 | - | -
rxn00151: ATP:pyruvate,orthophosphate phosphotransferase | PPi + AMP + Phosphoenolpyruvate => ATP + Phosphate + Pyruvate + H+ | cytosol | 2.7.9.1 | - | -
rxn00161: (S)-Malate:NADP+ oxidoreductase(oxaloacetate-decarboxylating) | NADP + L-Malate <=> NADPH + CO2 + Pyruvate | cytosol | 1.1.1.38, 1.1.1.39, 1.1.1.40, 4.1.1.3 | - | -
rxn00162: Oxaloacetate carboxy-lyase | Oxaloacetate + H+ => CO2 + Pyruvate | cytosol | 4.1.1.3 | - | -
rxn00170: Acetyl-CoA hydrolase | H2O + Acetyl-CoA => CoA + Acetate + H+ | cytosol | 3.1.2.1 | - | -
rxn01274: S-(2-Hydroxyacyl)glutathione hydrolase | H2O + (R)-S-Lactoylglutathione => GSH + H+ + D-Lactate | cytosol | 3.1.2.6 | - | -
rxn01834: (R)-S-Lactoylglutathione methylglyoxal-lyase (isomerizing) | (R)-S-Lactoylglutathione => GSH + 2-Oxopropanal | cytosol | 4.4.1.5 | - | -